A KEGG organism pathway
Organism: Campylobacter gracilis (Prokaryotes > Bacteria > Campylobacterota > Campylobacter)
Projected from a reference pathway through KEGG orthologs, so not all of it need apply to this organism.

## Reactions
  L-Tyrosine <=> 3-(4-Hydroxyphenyl)pyruvate. L-Tyrosine + 2-Oxoglutarate <=> 3-(4-Hydroxyphenyl)pyruvate + L-Glutamate (R00734, EC 2.6.1.1, 2.6.1.9). Catalysed by aspartate aminotransferase: aspB (CGRAC_1213); histidinol-phosphate aminotransferase: hisC (CGRAC_0433), CGRAC_0733.

The pathway described above: Tyrosine metabolism - Campylobacter gracilis
KEGG pathway cgra00350
Class: Metabolism > Amino acid metabolism
